Organism: Vibrio renipiscarius. Proteins placed by automatic annotation (unreviewed entries).

Member: acyl phosphate:glycerol-3-phosphate acyltransferase (EC 2.3.1.275). Genes: plsY (OJ16_00300, A0A0C2P1L5)
  an acyl phosphate + sn-glycerol 3-phosphate = a 1-acyl-sn-glycero-3-phosphate + phosphate [RHEA:34075]
Member: phosphate acyltransferase (EC 2.3.1.274). Genes: plsX (OJ16_05135, A0A0C2KCA5)
  a fatty acyl-[ACP] + phosphate = an acyl phosphate + holo-[ACP] [RHEA:42292]

Pathway: phospholipid metabolism (lipid metabolism) in Vibrio renipiscarius.
